# Non-small cell lung cancer - Tupaia chinensis (Chinese tree shrew)
KEGG pathway tup05223
Organism: Tupaia chinensis (Chinese tree shrew) (Eukaryotes > Animals > Mammals > Scandentia)
Genes are placed on KEGG's reference pathway by orthology. The organism may not use every step.
Class: Human Diseases > Cancer: specific types

Lung cancer is a leading cause of cancer death among men and women in industrialized countries. Non-small-cell lung cancer (NSCLC) accounts for approximately 85% of lung cancer and represents a heterogeneous group of cancers, consisting mainly of squamous cell (SCC), adeno (AC) and large-cell carcinoma. Molecular mechanisms altered in NSCLC include activation of oncogenes, such as K-RAS, EGFR and EML4-ALK, and inactivation of tumorsuppressor genes, such as p53, p16INK4a, RAR-beta, and RASSF1. Point mutations within the K-RAS gene inactivate GTPase activity and the p21-RAS protein continuously transmits growth signals to the nucleus. Mutations or overexpression of EGFR leads to a proliferative advantage. EML4-ALK fusion leads to constitutive ALK activation, which causes cell proliferation, invasion, and inhibition of apoptosis. Inactivating mutation of p53 can lead to more rapid proliferation and reduced apoptosis. The protein encoded by the p16INK4a inhibits formation of CDK-cyclin-D complexes by competitive binding of CDK4 and CDK6. Loss of p16INK4a expression is a common feature of NSCLC. RAR-beta is a nuclear receptor that bears vitamin-A-dependent transcriptional activity. RASSF1A is able to form heterodimers with Nore-1, an RAS effector.Therefore loss of RASSF1A might shift the balance of RAS activity towards a growth-promoting effect.

Interactions and regulation (reference wiring, genes placed by orthology):
* Retinoate/9-cis-Retinoic acid has lost its interaction with the complex of RARB + RXRA/RXRB/RXRG.
* The complex of RASSF1 + RASSF5 has lost its interaction with STK4.
* The complex of CDK4/CDK6 + CCND1 phosphorylates RB1.
* KRAS activates RASSF1, PIK3CA group (PIK3CA, PIK3CD, PIK3CB, PIK3R2, PIK3R3, PIK3R1, 106736453 [PIK3CA_B_D]) and BRAF/RAF1/ARAF.
* RASSF1 binds RASSF5.
* RASSF1 has lost its interaction with CCND1.
* PIK3CA group activates Phosphatidylinositol-3,4,5-trisphosphate.
* Phosphatidylinositol-3,4,5-trisphosphate activates AKT2/AKT3/AKT1 and PDPK1.
* PDPK1 activates AKT2/AKT3/AKT1 by phosphorylation.
* AKT2/AKT3/AKT1 inhibits BAD, CASP9 and FOXO3 by phosphorylation.
* BRAF/RAF1/ARAF activates MAP2K1/MAP2K2 by phosphorylation.
* MAP2K1/MAP2K2 activates MAPK3/MAPK1 by phosphorylation.
* MAPK3/MAPK1 induces expression of CCND1.
* E2F1/E2F2/E2F3 dissociates from RB1.
* EGF activates EGFR and ERBB2.
* ERBB2 activates GRB2 and PIK3CD group (PIK3CA, PIK3CD, PIK3CB, 106736453 [PIK3CA_B_D]).
* ERBB2 activates PLCG1/PLCG2 by phosphorylation.
* GRB2 activates SOS2/SOS1.
* SOS2/SOS1 activates HRAS/KRAS/NRAS.
* HRAS/KRAS/NRAS activates BRAF/RAF1/ARAF.
* PLCG1/PLCG2 activates Calcium cation and Diacylglycerol.
* Diacylglycerol activates PRKCA/PRKCB/PRKCG.
* PRKCA/PRKCB/PRKCG activates BRAF/RAF1/ARAF.
* Calcium cation activates PRKCA/PRKCB/PRKCG.
* PIK3CD group activates Phosphatidylinositol-3,4,5-trisphosphate.
* EGFR activates GRB2 and PIK3CD group.
* EGFR activates PLCG1/PLCG2 by phosphorylation.
* TGFA activates EGFR and ERBB2.
* HGF activates MET.
* MET activates GRB2 and PIK3CD group.
* TP53 has lost its interaction with CDKN1A, GADD45B/GADD45G/GADD45A, BAX, BAK1, DDB2 and POLK.
* EML4/ALK activates PIK3CD group and JAK3.
* EML4/ALK indirectly activates HRAS/KRAS/NRAS.
* JAK3 activates STAT3/STAT5A/STAT5B by phosphorylation.
* KIF5C group (KIF5C, KIF5B, KIF5A, RET) is linked to HRAS/KRAS/NRAS (relation type not given).

Genes:
* EML4 (102468371): echinoderm microtubule associated protein like 4 [K15420]
* PRKCB (102469271): protein kinase C beta [K19662; EC 2.7.11.13]
* PIK3R2 (102469401): phosphoinositide-3-kinase regulatory subunit 2 [K02649]
* PLCG1 (102469651): phospholipase C gamma 1 [K01116; EC 3.1.4.11]
* RXRA (102470277): retinoid X receptor alpha [K08524]
* CASP9 (102470940): caspase 9 [K04399; EC 3.4.22.62]
* BAX (102471776): BCL2 associated X, apoptosis regulator [K02159]
* JAK3 (102471949): Janus kinase 3 [K11218; EC 2.7.10.2]
* AKT2 (102472172): AKT serine/threonine kinase 2 [K04456; EC 2.7.11.1]
* DDB2 (102472614): damage specific DNA binding protein 2 [K10140]
* FHIT (102472981): fragile histidine triad [K01522; EC 3.6.1.29]
* AKT3 (102474297): AKT serine/threonine kinase 3 [K04456; EC 2.7.11.1]
* MAP2K1 (102476496): mitogen-activated protein kinase kinase 1 [K04368; EC 2.7.12.2]
* GADD45B (102476523): growth arrest and DNA damage inducible beta [K04402]
* BAK1 (102476690): BCL2 antagonist/killer 1 [K14021]
* SOS2 (102477222): SOS Ras/Rho guanine nucleotide exchange factor 2 [K03099]
* BRAF (102477389): B-Raf proto-oncogene, serine/threonine kinase [K04365; EC 2.7.11.1]
* RXRG (102478064): retinoid X receptor gamma [K08526]
* POLK (102479454): DNA polymerase kappa [K03511; EC 2.7.7.7]
* FOXO3 (102479628): forkhead box O3 [K09408]
* E2F2 (102479669): E2F transcription factor 2 [K09389]
* STAT5A (102481444): signal transducer and activator of transcription 5A [K11223]
* RASSF5 (102481620): Ras association domain family member 5 [K08015]
* STK4 (102481933): serine/threonine kinase 4 [K04411]
* RASSF1 (102482534): Ras association domain family member 1 [K09850]
* MAPK3 (102483057): mitogen-activated protein kinase 3 [K04371; EC 2.7.11.24]
* PIK3CA (102483329): phosphatidylinositol 4,5-bisphosphate 3-kinase catalytic subunit alpha isoform [K00922; EC 2.7.1.153]
* HGF (102483689): hepatocyte growth factor [K05460]
* MAP2K2 (102483700): mitogen-activated protein kinase kinase 2 [K04369; EC 2.7.12.2]
* PLCG2 (102483786): phospholipase C gamma 2 [K05859; EC 3.1.4.11]
* KIF5C (102483958): kinesin family member 5C [K10396; EC 5.6.1.3]
* PIK3R3 (102484444): phosphoinositide-3-kinase regulatory subunit 3 [K02649]
* PIK3R1 (102484500): phosphoinositide-3-kinase regulatory subunit 1 [K02649]
* E2F1 (102484832): E2F transcription factor 1 [K17454]
* EGFR (102485304): epidermal growth factor receptor [K04361; EC 2.7.10.1]
* MET (102485847): MET proto-oncogene, receptor tyrosine kinase [K05099; EC 2.7.10.1]
* KIF5B (102486244): kinesin family member 5B [K10396; EC 5.6.1.3]
* ERBB2 (102487164): erb-b2 receptor tyrosine kinase 2 [K05083; EC 2.7.10.1]
* CDK6 (102488432): cyclin dependent kinase 6 [K02091; EC 2.7.11.22]
* CDKN1A (102490159): cyclin dependent kinase inhibitor 1A [K06625]
* EGF (102490423): epidermal growth factor [K04357]
* CCND1 (102490651): cyclin D1 [K04503]
* STAT5B (102492323): signal transducer and activator of transcription 5B [K11224]
* RARB (102492578): retinoic acid receptor beta [K08528]
* ALK (102492665): ALK tyrosine kinase receptor [K05119; EC 2.7.10.1]
* STAT3 (102492738): signal transducer and activator of transcription 3 [K04692]
* AKT1 (102492771): AKT serine/threonine kinase 1 [K04456; EC 2.7.11.1]
* GRB2 (102493080): growth factor receptor bound protein 2 [K04364]
* HRAS (102493230): HRas proto-oncogene, GTPase [K02833]
* ARAF (102493239): A-Raf proto-oncogene, serine/threonine kinase [K08845; EC 2.7.11.1]
* CDK4 (102493291): cyclin dependent kinase 4 [K02089; EC 2.7.11.22]
* SOS1 (102494629): SOS Ras/Rac guanine nucleotide exchange factor 1 [K03099]
* RXRB (102495243): retinoid X receptor beta [K08525]
* PRKCA (102495954): protein kinase C alpha [K02677; EC 2.7.11.13]
* MAPK1 (102496453): mitogen-activated protein kinase 1 [K04371; EC 2.7.11.24]
* NRAS (102496534): neuroblastoma RAS viral oncogene homolog [K07828]
* GADD45G (102496861): growth arrest and DNA damage inducible gamma [K04402]
* PRKCG (102497204): protein kinase C gamma [K19663; EC 2.7.11.13]
* RET (102497228): ret proto-oncogene [K05126; EC 2.7.10.1]
* RAF1 (102497488): Raf-1 proto-oncogene, serine/threonine kinase [K04366; EC 2.7.11.1]
* PDPK1 (102497633): 3-phosphoinositide dependent protein kinase 1 [K06276; EC 2.7.11.1]
* TGFA (102497817): transforming growth factor alpha [K08774]
* BAD (102498069): BCL2 associated agonist of cell death [K02158]
* KIF5A (102498389): kinesin family member 5A [K10396; EC 5.6.1.3]
* E2F3 (102499416): E2F transcription factor 3 [K06620]
* RB1 (102499507): RB transcriptional corepressor 1 [K06618]
* KRAS (102500069): KRAS proto-oncogene, GTPase [K07827]
* PIK3CD (102500530): phosphatidylinositol-4,5-bisphosphate 3-kinase catalytic subunit delta [K00922; EC 2.7.1.153]
* PIK3CB (102502163): phosphatidylinositol-4,5-bisphosphate 3-kinase catalytic subunit beta [K00922; EC 2.7.1.153]
* GADD45A (102502813): growth arrest and DNA damage inducible alpha [K04402]
* TP53 (102503238): tumor protein p53 [K04451]
* 106736453: phosphatidylinositol 4,5-bisphosphate 3-kinase catalytic subunit alpha isoform-like [K00922; EC 2.7.1.153]

Compounds on the reference map, across all species:
Calcium cation; Diacylglycerol; Retinoate; D-myo-Inositol 1,4,5-trisphosphate; Phosphatidylinositol-3,4,5-trisphosphate; 9-cis-Retinoic acid

Diseases:
* Non-small cell lung cancer (H00014)

Related pathways:
* MAPK signaling pathway; ErbB signaling pathway; Ras signaling pathway; Calcium signaling pathway; Cell cycle; p53 signaling pathway; PI3K-Akt signaling pathway
